Organism: Quadrisphaera setariae. Proteins placed by automatic annotation (unreviewed entries).

Sub-pathway: 7,8-dihydroneopterin triphosphate from GTP
Step 1 of 1: GTP cyclohydrolase I (EC 3.5.4.16). Genes: folE (FMM08_20450, A0A5C8Z4U6), folE (FMM08_06925, A0A5C8ZJ22)
  GTP + H2O = 7,8-dihydroneopterin 3'-triphosphate + formate + H(+) [RHEA:17473]

Pathway: 7,8-dihydroneopterin triphosphate biosynthesis (cofactor biosynthesis) in Quadrisphaera setariae.
